Organism: Alcanivorax nanhaiticus. Proteins placed by automatic annotation (unreviewed entries).

Sub-pathway: (R)-pantoate from 3-methyl-2-oxobutanoate
Step 1 of 2: 3-methyl-2-oxobutanoate hydroxymethyltransferase (EC 2.1.2.11). Genes: panB (Y5S_01506, A0A095SKJ6)
  (6R)-5,10-methylene-5,6,7,8-tetrahydrofolate + 3-methyl-2-oxobutanoate + H2O = 2-dehydropantoate + (6S)-5,6,7,8-tetrahydrofolate [RHEA:11824]
Step 2 of 2: 2-dehydropantoate 2-reductase (EC 1.1.1.169). Genes: Y5S_01332 (A0A095SM61), Y5S_00179 (A0A095SPJ9)
  (R)-pantoate + NADP(+) = 2-dehydropantoate + NADPH + H(+) [RHEA:16233]

Sub-pathway: beta-alanine from L-aspartate
Step 1 of 1: aspartate 1-decarboxylase (EC 4.1.1.11). Genes: panD (Y5S_01508, A0A095SL86)
  L-aspartate + H(+) = beta-alanine + CO2 [RHEA:19497]

Sub-pathway: (R)-pantothenate from (R)-pantoate and beta-alanine
Step 1 of 1: pantoate--beta-alanine ligase (AMP-forming) (EC 6.3.2.1). Genes: panC (Y5S_01507, A0A095TRT8)
  (R)-pantoate + beta-alanine + ATP = (R)-pantothenate + AMP + diphosphate + H(+) [RHEA:10912]

Pathway: (R)-pantothenate biosynthesis (cofactor biosynthesis) in Alcanivorax nanhaiticus.
